# Nucleotide excision repair - Halobacillus shinanisalinarum
KEGG pathway hshi03420
Organism: Halobacillus shinanisalinarum (Prokaryotes > Bacteria > Bacilli > Halobacillus)
Genes are placed on KEGG's reference pathway by orthology. The organism may not use every step.
Class: Genetic Information Processing > Replication and repair

Genes:
uvrB (MUO14_05245): excinuclease ABC subunit UvrB [K03702]
uvrC (MUO14_03650): excinuclease ABC subunit UvrC [K03703]
MUO14_10070: AAA family ATPase [K03657; EC 5.6.2.4]
pcrA (MUO14_16145): DNA helicase PcrA [K03657; EC 5.6.2.4]
MUO14_19945: AAA family ATPase [K03657; EC 5.6.2.4]
polA (MUO14_03830): DNA polymerase I [K02335; EC 2.7.7.7]
ligA (MUO14_16150): NAD-dependent DNA ligase LigA [K01972; EC 6.5.1.2]
MUO14_10055: ATP-dependent DNA helicase [K10844; EC 5.6.2.3]
